FMN biosynthesis in Mycolicibacterium grossiae

Class: Cofactor biosynthesis. Proteins placed by automatic annotation (unreviewed entries).

Sub-pathway: FMN from riboflavin (ATP route)
Step 1 of 1: riboflavin kinase (EC 2.7.1.26); FAD synthase (EC 2.7.7.2). Genes: BEL07_11840 (A0A1E8Q570)
  riboflavin + ATP = FMN + ADP + H(+) [RHEA:14357]
  FMN + ATP + H(+) = FAD + diphosphate [RHEA:17237]
